Developmental Biology

Organism: Bos taurus
Source: Reactome R-BTA-1266738

Inferred computationally, by protein orthology, from the curated human pathway; names of forms and residue numbers follow that pathway's proteins.

Sub-pathways:
- LGI-ADAM interactions
- Keratinization
- Adipogenesis
- Regulation of beta-cell development
- Myogenesis
- Nervous system development
- Transcriptional regulation of granulopoiesis
- Signaling by NODAL
- Gastrulation
- MITF-M-regulated melanocyte development

Genes (sub-pathways included) (423): A0A3Q1LK19, A0A3Q1LMZ3, A0A3Q1LNZ0, A0A3Q1LPJ2, A0A3Q1LQ46, A0A3Q1LQD4, A0A3Q1LRY2, A0A3Q1LUM3, A0A3Q1LUR9, A0A3Q1LV22, A0A3Q1LY72, A0A3Q1LYD7, A0A3Q1M0F6, A0A3Q1M137, A0A3Q1M2G3, A0A3Q1M4Y4, A0A3Q1M5Z5, A0A3Q1M988, A0A3Q1MAA1, A0A3Q1MB50, A0A3Q1MEE6, A0A3Q1MH22, A0A3Q1MLT3, A0A3Q1MPN5, A0A3Q1MQJ9, A0A3Q1MSI5, A0A3Q1MSP7, A0A3Q1MVZ5, A0A3Q1MWC2, A0A3Q1N0A2, A0A3Q1N0D1, A0A3Q1N0M4, A0A3Q1N1W4, A0A3Q1N374, A0A3Q1N892, A0A3Q1N8R0, A0A3Q1NC15, A0A3Q1NHC3, A0A452DIE9, ABL1, ACTB, ACTG1, ACTR2, ACTR3, ADAM22, ADGRG6, AIMP2, AKT3, AP2A1, AP2A2, AP2B1, AP2M1, AP2S1, APH1A, APH1B, ARHGAP35, ARHGEF11, ARHGEF12, ARHGEF28, ARHGEF7, ARPC1A, ARPC1B, ARPC2, ARPC3, ARPC4, ARPC5, ARTN, BNIP2, BOC, CACNG2, CACNG3, CACNG4, CACNG8, CASP14, CD72, CDC42, CDH15, CDH2, CDH4, CDK5, CDK5R1, CDON, CDSN, CELA2, CLTA, CLTC, CREB1, CREBBP, CRMP1, CSF1, CTNNA1, CTNNB1, DAB1, DAG1, DARS1, DCC, DLG4, DNM1, DNM3, DOCK1, DOK1, DOK2, DOK4, DOK5, DOK6, DPYSL2, DPYSL3, DPYSL4, DPYSL5, DSC1, DSC2, DSC3, DSCAM, DSG1, DSG3, DSG4, DSP, E1B9G9, E1BCL0, E1BIW5, E1BMY6, E1BMY7, EEF1E1, EFNA1, EFNA2, EFNA3, EFNA4, EFNA5, EFNB1, EFNB2, EFNB3, EP300, EPHA1, EPHA10, EPHA2, EPHA3, EPHA4, EPHA5, EPHA7, EPHB1, EPHB2, EPHB3, EPHB4, EPHB6, EPRS1, ERBB2, EVPL, EZR, F1MFC2, F1MKE7, F1MSF0, F1MWH8, F1MYC9, F1MYF9, F1N3V7, F1N608, F6PWM7, F6QH17, FES, FOXO1, FOXO3, FRS2, FYN, G3MWP0, G3MXH2, G3MZJ9, G3N2U6, G3X7W8, GAB1, GAB2, GAP43, GDNF, GFRA1, GFRA2, GFRA3, GFRA4, GIT1, GPC1, GRB10, GRB2, GRB7, GSK3B, HDAC1, HDAC3, HSP90AA1, HSP90AB1, IARS1, IRS2, ITSN1, JUP, KARS1, KIT, KITLG, KLK12, KLK13, KLK14, KLK5, KLK8, KRAS, KRT1, KRT10, KRT13, KRT14, KRT15, KRT17, KRT18, KRT19, KRT2, KRT20, KRT23, KRT24, KRT25, KRT26, KRT27, KRT28, KRT3, KRT31, KRT32, KRT33A, KRT36, KRT37, KRT39, KRT4, KRT40, KRT5, KRT6A, KRT7, KRT72, KRT73, KRT74, KRT75, KRT77, KRT78, KRT79, KRT80, KRT81, KRT82, KRT83, KRT84, KRT85, KRT86, KRT9, KRTAP1-1, KRTAP10-8, KRTAP11-1, KRTAP12-2, KRTAP2-1, KRTAP24-1, KRTAP27-1, KRTAP3-1, KRTAP3-3, KRTAP4-7, KRTAP8-1, LARS1, LEF1, LGI1, LGI2, LGI3, LGI4, LIMK1, LIPJ, LIPK, LIPM, LIPN, LOC100141108, LOC100294937, LOC100300014, LOC100847371, LOC112442669, LOC132343073, LOC132343074, LOC507184, LOC515823, LOC618359, LOC618938, LOC787051, LOC787600, LYN, LYPLA2, MAP2K1, MAPK1, MAPK11, MAPK12, MAPK14, MAPK3, MAPK7, MARK3, MARS1, MEF2B, MEF2C, MET, MITF, MLPH, MMP2, MMP9, MYF5, MYF6, MYL12A, MYO5A, MYO9B, MYOD1, MYOG, MYRIP, NCK1, NCK2, NCOR1, NCOR2, NCSTN, NGEF, NRAS, NRP1, NRTN, NTN4, PAK1, PAK2, PAK3, PDLIM7, PIK3CA, PIK3CB, PIK3CD, PIK3R1, PIK3R2, PIK3R3, PIP5K1C, PKP1, PKP4, PLXNA1, PLXNA2, PLXNA3, PLXNA4, PLXNB1, PLXNB3, PLXND1, PPARG, PPL, PRKACA, PRKCQ, PSEN1, PSEN2, PSENEN, PTPN11, PTPRA, PTPRC, QARS1, RAB27A, RAP1GAP, RARA, RARS1, RASA1, RELN, RET, RHOA, RHOC, RND1, ROBO1, ROCK1, ROCK2, RPS27A, RPS6KA1, RPS6KA5, RPTN, RRAS, RXRA, SDC2, SEMA3A, SEMA3E, SEMA4A, SEMA4D, SEMA5A, SEMA7A, SH3GL2, SH3KBP1, SHANK3, SHC1, SHC3, SIN3A, SIRT1, SLIT2, SLIT3, SMAD2, SMAD3, SMAD4, SOS1, SOX10, SPAG9, SPINK5, SPINK6, SPINK9, SPTA1, SPTAN1, SPTB, SPTBN2, SPTBN4, SRC, STX1A, STX1B, TBX3, TCF12, TCF3, TCF4, TCF7, TCF7L1, TCF7L2, TCHH, TFAP2A, TFAP2C, TGM1, TLN1, TNFSF11, TRIO, UBA52, UBB, UBC, UBE2I, UNC5A, USF1, USP33, VAV2, VAV3, WASL, WNT3A, XPO1, YES1